Lysosome - Streptomyces koyangensis
KEGG pathway sky04142
Organism: Streptomyces koyangensis (Prokaryotes > Bacteria > Actinomycetota > Streptomyces)
The steps and any description are KEGG's general ones. This genome's genes are matched to them by orthology.
Class: Cellular Processes > Transport and catabolism

Lysosomes are membrane-delimited organelles in animal cells serving as the cell's main digestive compartment to which all sorts of macromolecules are delivered for degradation. They contain more than 40 hydrolases in an acidic environment (pH of about 5). After synthesis in the ER, lysosomal enzymes are decorated with mannose-6-phosphate residues, which are recognized by mannose-6-phosphate receptors in the trans-Golgi network. They are packaged into clathrin-coated vesicles and are transported to late endosomes. Substances for digestion are acquired by the lysosomes via a series of processes including endocytosis, phagocytosis, and autophagy.

Genes:
D0C37_10920: beta-N-acetylhexosaminidase [K12373; EC 3.2.1.52]
D0C37_21360: beta-N-acetylglucosaminidase [K12373; EC 3.2.1.52]
D0C37_30975: exo-alpha-sialidase [K01186; EC 3.2.1.18]
D0C37_12165: beta-N-acetylglucosaminidase [K01197; EC 3.2.1.35]
D0C37_23100: hyaluronidase [K01197; EC 3.2.1.35]
